DNA replication - Helicoverpa armigera (cotton bollworm)
KEGG pathway haw03030
Organism: Helicoverpa armigera (cotton bollworm) (Eukaryotes > Animals > Insects > Lepidoptera)
Genes are placed on KEGG's reference pathway by orthology. The organism may not use every step.
Class: Genetic Information Processing > Replication and repair

A complex network of interacting proteins and enzymes is required for DNA replication. Generally, DNA replication follows a multistep enzymatic pathway. At the DNA replication fork, a DNA helicase (DnaB or MCM complex) precedes the DNA synthetic machinery and unwinds the duplex parental DNA in cooperation with the SSB or RPA. On the leading strand, replication occurs continuously in a 5 to 3 direction, whereas on the lagging strand, DNA replication occurs discontinuously by synthesis and joining of short Okazaki fragments. In prokaryotes, the leading strand replication apparatus consists of a DNA polymerase (pol III core), a sliding clamp (beta), and a clamp loader (gamma delta complex). The DNA primase (DnaG) is needed to form RNA primers. Normally, during replication of the lagging-strand DNA template, an RNA primer is removed either by an RNase H or by the 5 to 3 exonuclease activity of DNA pol I, and the DNA ligase joins the Okazaki fragments. In eukaryotes, three DNA polymerases (alpha, delta, and epsilon) have been identified. DNA primase forms a permanent complex with DNA polymerase alpha. PCNA and RFC function as a clamp and a clamp loader. FEN 1 and RNase H1 remove the RNA from the Okazaki fragments and DNA ligase I joins the DNA.

## Genes
* Mcm5 (110378597): DNA replication licensing factor Mcm5 [K02209; EC 5.6.2.3]
* Mcm7 (110370315): DNA replication licensing factor MCM7 [K02210; EC 5.6.2.3]
* dpa (110369901): DNA replication licensing factor MCM4 [K02212; EC 5.6.2.3]
* DNApol-alpha180 (126054904): DNA polymerase alpha subunit A [K02320; EC 2.7.7.7]
* DNApol-alpha73 (110378615): DNA polymerase alpha subunit B [K02321]
* DNApol-epsilon255 (110376426): DNA polymerase epsilon catalytic subunit 1 [K02324; EC 2.7.7.7]
* DNApol-epsilon58 (110374007): DNA polymerase epsilon subunit 2 [K02325; EC 2.7.7.7]
* Chrac-14 (110381475): DNA polymerase epsilon subunit 3 [K02326; EC 2.7.7.7]
* PolD1 (110375678): DNA polymerase delta catalytic subunit [K02327; EC 2.7.7.7]
* PolD2 (110370208): DNA polymerase delta subunit 2 [K02328]
* Mcm2 (110371391): DNA replication licensing factor Mcm2 [K02540; EC 5.6.2.3]
* Mcm3 (110380019): DNA replication licensing factor Mcm3 [K02541; EC 5.6.2.3]
* Mcm6 (110380296): DNA replication licensing factor MCM6 [K02542; EC 5.6.2.3]
* DNApol-alpha50 (110375716): DNA primase small subunit [K02684; EC 2.7.7.102]
* 126057018: DNA primase large subunit [K02685]
* mtSSB (110377334): single-stranded DNA-binding protein, mitochondrial [K03111]
* 110379575: DNA polymerase delta subunit 3 [K03504]
* PolE4 (110375003): DNA polymerase epsilon subunit 4 [K03506; EC 2.7.7.7]
* Fen1 (110383072): flap endonuclease 1 [K04799; EC 3.1.-.-]
* Pcna (110370506): proliferating cell nuclear antigen [K04802]
* RpA-70 (110374725): replication protein A 70 kDa DNA-binding subunit [K07466]
* RPA2 (110374791): replication protein A 32 kDa subunit [K10739]
* Dna2 (110370810): DNA replication ATP-dependent helicase/nuclease Dna2 [K10742; EC 5.6.2.3, 3.1.-.-]
* 110381265: ribonuclease H2 subunit A [K10743; EC 3.1.26.4]
* 110381792: ribonuclease H2 subunit B [K10744]
* 110378966: ribonuclease H2 subunit C [K10745]
* DNAlig1 (110376636): DNA ligase 1 [K10747; EC 6.5.1.1, 6.5.1.6, 6.5.1.7]
* Gnf1 (110383374): replication factor C subunit 1 [K10754]
* 110371094: replication factor C subunit 4 [K10755]
* RfC4 (110380397): replication factor C subunit 2 [K10755]
* RfC3 (110372793): replication factor C subunit 5 [K10756]
* RfC38 (110377481): replication factor C subunit 3 [K10756]
